Fam217a
Organism: Rattus norvegicus (translated from human by orthology)
Identifier: A0A8I5ZW46

Regulation collected from pathway and interaction resources:
1. A0A0G2JSI8 regulates transcription of Fam217a [HTRIdb; PMID 20610535]